MapMan bin: Chromatin organisation > DNA methylation > cytosine methylation reader activities
Species: Triticum turgidum
Database: MapMan bin assignment (PLAZA 5.0)
Identifier: 12.5.4
Parent bin: Chromatin organisation > DNA methylation
Child terms with annotated genes: Chromatin organisation > DNA methylation > cytosine methylation reader activities > methylation reader (MBD1-4/12) (11); Chromatin organisation > DNA methylation > cytosine methylation reader activities > methylation reader (MBD10-11) (4)

Chromatin organisation > DNA methylation > cytosine methylation reader activities > methylation reader (MBD1-4/12) (11):
TRITD1Av1G161350, TRITD1Av1G161380, TRITD1Bv1G148010, TRITD5Av1G162070, TRITD5Bv1G153860, TRITD7Av1G096350, TRITD7Av1G096360, TRITD7Av1G225500, TRITD7Bv1G064460, TRITD7Bv1G064570, TRITD7Bv1G172690

Chromatin organisation > DNA methylation > cytosine methylation reader activities > methylation reader (MBD10-11) (4):
TRITD5Av1G198170, TRITD5Av1G011800, TRITD5Bv1G009230, TRITD5Bv1G191420
